MapMan bin: Photosynthesis > photophosphorylation > photosystem II > PS-II complex > oxygen-evolving center (OEC) extrinsic components > component OEC23/PsbP
Species: Malus domestica
Database: MapMan bin assignment (PLAZA 5.0)
Identifier: 1.1.1.2.2.2
Parent bin: Photosynthesis > photophosphorylation > photosystem II > PS-II complex > oxygen-evolving center (OEC) extrinsic components

Genes assigned to this bin (2):
- MD09G1146300
- MD17G1132900
